Organism: Aquilegia oxysepala
Source: MapMan bin assignment (PLAZA 5.0)

Genes assigned to this bin (1):
- Aqoxy4G00089

MapMan bin: Cell cycle organisation > organelle division > plastid division > peptidoglycan system > GlcNAc:UDP-N-acetylmuramic acid pentapeptide-PP-undecaprenol formation > enzyme MraY
Identifier: 13.6.1.8.3.1
Parent bin: Cell cycle organisation > organelle division > plastid division > peptidoglycan system > GlcNAc:UDP-N-acetylmuramic acid pentapeptide-PP-undecaprenol formation
